One subsystem of Chlorella Ohadii GEM (fayazsoleymani/c_ohadii_GEM), a genome-scale metabolic model of Chlorella ohadii: 6 reactions and 14 genes.
The model file names no subsystems; reactions are grouped by the subsystem or pathway that their identifiers have in BiGG, VMH, KEGG or MetaCyc, so a group may be only a fragment of its pathway.

1. phosphoglycerate kinase;3-phosphoglycerate kinase, EC 2.7.2.3
   ATP + 3-phospho-D-glycerate → 3-phospho-D-glyceroyl phosphate + ADP  (chloroplast)
   Genes: KAI7841103.1 or KAI7844575.1

2. D-lactate dehydrogenase, EC 1.1.1.28
   NADH [cytoplasm] + H+ [cytoplasm] + pyruvate [cytoplasm] → pmet_DLACTDEHYDROGNAD-RXN [0]
   Genes: KAI7837215.1 or KAI7837592.1 or KAI7839859.1

3. glyceraldehyde-3-phosphate dehydrogenase;NAD-dependent glyceraldehyde-3-phosphate dehydrogenase;glyceraldehyde 3-phosphate dehydrogenase;NAD+-dependent glyceraldehyde-3-phosphate dehydrogenase_chloroplast, EC 1.2.1.12
   D-glyceraldehyde 3-phosphate [chloroplast] + phosphate [chloroplast] + NAD+ [chloroplast] → pmet_GAPOXNPHOSPHN-RXN [0]
   Genes: KAI7835402.1 or KAI7839438.1 or KAI7837751.1 or KAI7835403.1

4. phosphoglycerate enolase;phosphopyruvate hydratase, EC 4.2.1.11
   phosphoenolpyruvate + H2O → 2-phospho-D-glycerate  (cytoplasm)
   Genes: KAI7836164.1

5. 2,3-bisphosphoglycerate-independent phosphoglycerate mutase;2,3-bisphosphoglycerate-dependent phosphoglycerate mutase;cofactor-independent phosphoglycerate mutase, EC 5.4.2.12
   2-phospho-D-glycerate [cytoplasm] → pmet_3PGAREARR-RXN [0]
   Genes: KAI7842857.1 or KAI7837955.1 or KAI7845742.1

6. D-fructose 6-phosphate:D-glyceraldehyde-3-phosphate glycolaldehydetransferase;transketolase, EC 2.2.1.1
   D-glyceraldehyde 3-phosphate + beta-D-fructofuranose 6-phosphate → D-xylulose 5-phosphate + D-erythrose 4-phosphate  (chloroplast)
   Genes: KAI7835555.1

Genes: KAI7841103.1, KAI7844575.1, KAI7842857.1, KAI7837955.1, KAI7845742.1, KAI7837215.1, KAI7837592.1, KAI7839859.1, KAI7835402.1, KAI7839438.1, KAI7837751.1, KAI7835403.1, KAI7836164.1, KAI7835555.1

Subsystem: superpathway of glucose and xylose degradation